AGORA2 Eggerthella lenta AB12n2: genome-scale metabolic model of Eggerthella lenta AB12n2 (version 2.01)
AGORA2 reconstructs the metabolism of human-associated microbes: drafts from KBase/ModelSEED refined with the DEMETER pipeline (Heinken et al. 2023, PMID 36658342).

The model has 1161 reactions, 1182 metabolites and 1374 genes. Metabolites by compartment: cytosol 1077, extracellular space 105.

Subsystems (reactions, genes):
- Glycerophospholipid metabolism: 149, 54
- Exchange/demand reaction: 114, 208
- Transport, extracellular: 109, 136
- Fatty acid synthesis: 96, 34
- Cell wall biosynthesis: 51, 60
- Nucleotide interconversion: 48, 42
- Valine, leucine, and isoleucine metabolism: 25, 30
- Ubiquinone and other terpenoid-quinone biosynthesis: 24, 10
- Arginine and proline metabolism: 23, 44
- Glycolysis/gluconeogenesis: 23, 42
- Folate metabolism: 21, 20
- Xenobiotics metabolism: 19, 16
- Peptide metabolism: 18, 8
- Pyruvate metabolism: 17, 40
- Terpenoid backbone biosynthesis: 17, 22
- Histidine metabolism: 16, 32
- Citric acid cycle: 15, 100
- Reactions with no subsystem: 15, 132
- Aminosugar metabolism: 14, 40
- Methionine and cysteine metabolism: 14, 26
- Glycine, serine, alanine, and threonine metabolism: 14, 40
- NAD metabolism: 13, 20
- Purine catabolism: 12, 22
- Phenylalanine metabolism: 12, 26
- Flavonoid, isoflavonoid, and polyphenol metabolism: 12, 12
- Pentose phosphate pathway: 12, 24
- CoA synthesis: 11, 22
- Purine synthesis: 11, 20
- Vitamin B12 metabolism: 10, 6
- Pyrimidine catabolism: 10, 10
- Propanoate metabolism: 9, 28
- Tryptophan metabolism: 9, 8
- Thiamine metabolism: 9, 26
- Pyrimidine synthesis: 9, 38
- Miscellaneous: 8, 10
- Glutamate metabolism: 8, 16
- Glyoxylate and dicarboxylate metabolism: 7, 58
- Tyrosine metabolism: 7, 14
- Vitamin B6 metabolism: 7, 14
- Fructose and mannose metabolism: 7, 14
- Beta-alanine metabolism: 6, 10
- Urea cycle: 6, 14
- Alanine and aspartate metabolism: 6, 14
- Wood-Ljungdahl Pathway: 6, 0
- Heme synthesis: 6, 16
- Galactose metabolism: 6, 10
- Pentose and glucuronate interconversions: 5, 22
- Fatty acid oxidation: 5, 12
- Cholesterol metabolism: 5, 6
- Unassigned: 5, 8
- Lysine metabolism: 4, 8
- Glutathione metabolism: 4, 10
- Phenylpropanoid biosynthesis: 4, 2
- Vitamin B2 metabolism: 4, 8
- Nucleotide sugar metabolism: 3, 8
- Drug metabolism: 3, 2
- Others: 3, 10
- Nucleotide salvage pathway: 3, 6
- Vitamin A metabolism: 3, 4
- Sulfur metabolism: 3, 12
- Starch and sucrose metabolism: 3, 4
- Zeatin biosynthesis: 2, 2
- Aminobenzoate degradation: 2, 4
- Tetrahydrobiopterin metabolism: 2, 4
- Sphingolipid metabolism: 2, 2
- Atrazine degradation: 2, 6
- tRNA Charging: 2, 4
- Lipopolysaccharide biosynthesis: 2, 4
- Histone phosphorylation: 2, 4
- Limonene and pinene degradation: 2, 2
- ROS detoxification: 2, 4
- Carbon fixation pathways in prokaryotes: 1, 6
- Plant polysaccharide degradation: 1, 2
- Butanoate metabolism: 1, 4
- Phosphonate and phosphinate metabolism: 1, 2
- Biotin metabolism: 1, 8
- Benzoate degradation: 1, 4
- Squalene and cholesterol synthesis: 1, 2
- N-glycan degradation: 1, 2
- Ascorbate and aldarate metabolism: 1, 2
- Geraniol degradation: 1, 2
- Nitrogen metabolism: 1, 2
- Glycosphingolipid metabolism: 1, 2
- Arachidonic acid metabolism: 1, 2
- Naphthalene degradation: 1, 2
- Inositol phosphate metabolism: 1, 4
- Cyanoamino acid metabolism: 1, 2
- Aminophosphonate metabolism: 1, 2
- Oxidative phosphorylation: 1, 2
- Carbon fixation in photosynthetic organisms: 1, 2
- Isoquinoline alkaloid biosynthesis: 1, 2
- Selenoamino acid metabolism: 1, 4
- Taurine and hypotaurine metabolism: 1, 2
- Bile acid synthesis: 1, 2